Organism: Oryza sativa Japonica Group
Source: MapMan bin assignment (MapMan store resource 541)

Genes assigned to this bin (2):
- AGPS2 (glucose-1-phosphate adenylyltransferase small subunit 2, chloroplastic/amyloplastic/cytosolic-like)
- LOC4346656 (glucose-1-phosphate adenylyltransferase small subunit 1, chloroplastic/amyloplastic-like)

MapMan bin: Carbohydrate metabolism > starch metabolism > biosynthesis > ADP-glucose pyrophosphorylase complex > small subunit APS
Identifier: 3.2.2.3.2
Parent bin: Carbohydrate metabolism > starch metabolism > biosynthesis > ADP-glucose pyrophosphorylase complex
